DTMP biosynthesis via salvage pathway in Paragemmobacter aquarius

Class: Pyrimidine metabolism. Proteins placed by automatic annotation (unreviewed entries).

Sub-pathway: dTMP from thymine
Step 1 of 2: thymidine phosphorylase (EC 2.4.2.4); pyrimidine-nucleoside phosphorylase (EC 2.4.2.2). Genes: deoA (HYN69_13350, A0A2S0UNG1)
  thymidine + phosphate = 2-deoxy-alpha-D-ribose 1-phosphate + thymine [RHEA:16037]
